mstn
Organism: Xenopus tropicalis

Receptors in cell-cell communication lists:
- acvr1b: listed by ConnectomeDB2025; inferred from the human pair; PMID 14517293
- acvr2a: listed by ConnectomeDB2025; inferred from the human pair; PMID 11459935, 25641196
- acvr2b: listed by ConnectomeDB2025; inferred from the human pair; PMID 11459935, 14517293, 25641196
- tgfbr1: listed by ConnectomeDB2025; inferred from the human pair; PMID 25641196